Clusters of the STRING functional association network
Organism: Streptomyces celluloflavus

Mixed, incl. Inositol phosphate metabolism, and Exodeoxyribonuclease V activity: GCA_000720995_03222, GCA_000720995_03567, GCA_000720995_06196, GCA_000720995_06197, GCA_000720995_06198, GCA_000720995_06199, GCA_000720995_06200, GCA_000720995_06201, GCA_000720995_06202, GCA_000720995_06399, GCA_000720995_06402, GCA_000720995_06403, GCA_000720995_06404, GCA_000720995_06405, GCA_000720995_06406, GCA_000720995_06407, GCA_000720995_06408, GCA_000720995_06409, GCA_000720995_06410
Mixed, incl. Inositol catabolic process, and MerR HTH family regulatory protein: GCA_000720995_03222, GCA_000720995_06399, GCA_000720995_06402, GCA_000720995_06403, GCA_000720995_06404, GCA_000720995_06405, GCA_000720995_06406, GCA_000720995_06407, GCA_000720995_06408, GCA_000720995_06409, GCA_000720995_06410
Inositol catabolic process, and Xylose isomerase-like TIM barrel: GCA_000720995_06405, GCA_000720995_06406, GCA_000720995_06407, GCA_000720995_06409, GCA_000720995_06410
Mixed, incl. Exodeoxyribonuclease V activity, and 4-hydroxy-tetrahydrodipicolinate synthase activity: GCA_000720995_06197, GCA_000720995_06198, GCA_000720995_06199, GCA_000720995_06200, GCA_000720995_06201
Galactose metabolic process, and Sphingolipid metabolism: GCA_000720995_00051, GCA_000720995_00097, GCA_000720995_00247, GCA_000720995_00549, GCA_000720995_00655, GCA_000720995_00705, GCA_000720995_01239, GCA_000720995_01604, GCA_000720995_01725, GCA_000720995_01953, GCA_000720995_02903, GCA_000720995_02904, GCA_000720995_02905, GCA_000720995_02907, GCA_000720995_02908, GCA_000720995_02909, GCA_000720995_03154, GCA_000720995_03158, GCA_000720995_03380, GCA_000720995_03381, GCA_000720995_03382, GCA_000720995_04195, GCA_000720995_04217, GCA_000720995_05595, GCA_000720995_06151, GCA_000720995_06864, GCA_000720995_07410
Galactosidase activity, and Alpha galactosidase A: GCA_000720995_00051, GCA_000720995_00097, GCA_000720995_00247, GCA_000720995_00549, GCA_000720995_00655, GCA_000720995_00705, GCA_000720995_01239, GCA_000720995_01604, GCA_000720995_01725, GCA_000720995_01953, GCA_000720995_03154, GCA_000720995_03158, GCA_000720995_04195, GCA_000720995_06151, GCA_000720995_07410
Galactosidase activity: GCA_000720995_00051, GCA_000720995_00097, GCA_000720995_00549, GCA_000720995_00655, GCA_000720995_01239, GCA_000720995_03154, GCA_000720995_03158
Beta-galactosidase complex, and Glycosyl hydrolases family 15: GCA_000720995_00247, GCA_000720995_01604, GCA_000720995_01725, GCA_000720995_04195, GCA_000720995_07410
Galactose metabolic process, and Glycosyl hydrolases family 2: GCA_000720995_02903, GCA_000720995_02904, GCA_000720995_02905, GCA_000720995_02907, GCA_000720995_02908, GCA_000720995_02909, GCA_000720995_03380, GCA_000720995_03381, GCA_000720995_03382, GCA_000720995_04217, GCA_000720995_05595
Galactokinase activity, and Galactose catabolic process: GCA_000720995_02903, GCA_000720995_02904, GCA_000720995_02905, GCA_000720995_04217, GCA_000720995_05595
Mixed, incl. Class II Aldolase and Adducin N-terminal domain, and L-methionine salvage from methylthioadenosine: GCA_000720995_01087, GCA_000720995_03314, GCA_000720995_03315, GCA_000720995_03316, GCA_000720995_03317, GCA_000720995_03318, GCA_000720995_03319, GCA_000720995_05928, GCA_000720995_06281, GCA_000720995_07071, GCA_000720995_07216
Class II Aldolase and Adducin N-terminal domain, and L-methionine salvage from methylthioadenosine: GCA_000720995_01087, GCA_000720995_03315, GCA_000720995_05928, GCA_000720995_06281, GCA_000720995_07071, GCA_000720995_07216
Mixed, incl. 3-hydroxyacyl-[acyl-carrier-protein] dehydratase activity, and Acyl carrier activity: GCA_000720995_05774, GCA_000720995_05776, GCA_000720995_05777, GCA_000720995_05778, GCA_000720995_05780
Mixed, incl. Ion channel, and Anion:anion antiporter activity: GCA_000720995_03314, GCA_000720995_03316, GCA_000720995_03317, GCA_000720995_03318, GCA_000720995_03319
Mixed, incl. ATP-grasp domain, and L-rhamnose mutarotase: GCA_000720995_03134, GCA_000720995_03135, GCA_000720995_03137, GCA_000720995_03139, GCA_000720995_03140
Mixed, incl. Polyketide sugar unit biosynthesis, and O-Antigen nucleotide sugar biosynthesis: GCA_000720995_00712, GCA_000720995_00716, GCA_000720995_00717, GCA_000720995_00718, GCA_000720995_00719, GCA_000720995_00720, GCA_000720995_00721, GCA_000720995_00945, GCA_000720995_00946, GCA_000720995_00947, GCA_000720995_00948, GCA_000720995_01035, GCA_000720995_01514, GCA_000720995_02733, GCA_000720995_02787, GCA_000720995_03067, GCA_000720995_03185, GCA_000720995_03186, GCA_000720995_03187, GCA_000720995_03188, GCA_000720995_03189, GCA_000720995_03190, GCA_000720995_03192, GCA_000720995_03193, GCA_000720995_03321, GCA_000720995_03446, GCA_000720995_03447, GCA_000720995_03491, GCA_000720995_03618, GCA_000720995_03810, GCA_000720995_03962, GCA_000720995_04330, GCA_000720995_05110, GCA_000720995_05306, GCA_000720995_05596, GCA_000720995_05597, GCA_000720995_05980, GCA_000720995_05981, GCA_000720995_06081, GCA_000720995_06082, GCA_000720995_06083, GCA_000720995_06084, GCA_000720995_06085, GCA_000720995_06086, GCA_000720995_06087, GCA_000720995_06088, GCA_000720995_06091, GCA_000720995_06092, GCA_000720995_06137, GCA_000720995_06138, GCA_000720995_06139, GCA_000720995_06140, GCA_000720995_06141, GCA_000720995_06515, GCA_000720995_06550, GCA_000720995_06893, GCA_000720995_06894, GCA_000720995_06895, GCA_000720995_06896, GCA_000720995_07281
Mixed, incl. Polyketide sugar unit biosynthesis, and O-Antigen nucleotide sugar biosynthesis: GCA_000720995_00712, GCA_000720995_00716, GCA_000720995_00717, GCA_000720995_00718, GCA_000720995_00719, GCA_000720995_00720, GCA_000720995_00721, GCA_000720995_00945, GCA_000720995_00946, GCA_000720995_00947, GCA_000720995_00948, GCA_000720995_01035, GCA_000720995_01514, GCA_000720995_02733, GCA_000720995_02787, GCA_000720995_03067, GCA_000720995_03192, GCA_000720995_03193, GCA_000720995_03321, GCA_000720995_03446, GCA_000720995_03447, GCA_000720995_03491, GCA_000720995_03618, GCA_000720995_03810, GCA_000720995_03962, GCA_000720995_04330, GCA_000720995_05110, GCA_000720995_05306, GCA_000720995_05596, GCA_000720995_05597, GCA_000720995_05980, GCA_000720995_05981, GCA_000720995_06081, GCA_000720995_06082, GCA_000720995_06083, GCA_000720995_06084, GCA_000720995_06085, GCA_000720995_06086, GCA_000720995_06087, GCA_000720995_06088, GCA_000720995_06091, GCA_000720995_06092, GCA_000720995_06137, GCA_000720995_06138, GCA_000720995_06139, GCA_000720995_06140, GCA_000720995_06141, GCA_000720995_06515, GCA_000720995_06550, GCA_000720995_06893, GCA_000720995_06894, GCA_000720995_06895, GCA_000720995_06896, GCA_000720995_07281
Mixed, incl. Polyketide sugar unit biosynthesis, and Glycosyl transferase family 2: GCA_000720995_00712, GCA_000720995_00716, GCA_000720995_00717, GCA_000720995_00718, GCA_000720995_00719, GCA_000720995_00720, GCA_000720995_00721, GCA_000720995_00945, GCA_000720995_00946, GCA_000720995_00947, GCA_000720995_00948, GCA_000720995_01035, GCA_000720995_01514, GCA_000720995_02733, GCA_000720995_02787, GCA_000720995_03067, GCA_000720995_03192, GCA_000720995_03193, GCA_000720995_03321, GCA_000720995_03446, GCA_000720995_03447, GCA_000720995_03491, GCA_000720995_03618, GCA_000720995_03810, GCA_000720995_03962, GCA_000720995_04330, GCA_000720995_05110, GCA_000720995_05306, GCA_000720995_05596, GCA_000720995_05597, GCA_000720995_05980, GCA_000720995_05981, GCA_000720995_06081, GCA_000720995_06082, GCA_000720995_06083, GCA_000720995_06084, GCA_000720995_06085, GCA_000720995_06086, GCA_000720995_06087, GCA_000720995_06088, GCA_000720995_06091, GCA_000720995_06092, GCA_000720995_06515, GCA_000720995_06550, GCA_000720995_06895, GCA_000720995_07281
Mixed, incl. Polyketide sugar unit biosynthesis, and UDP binding domain: GCA_000720995_00712, GCA_000720995_00716, GCA_000720995_00717, GCA_000720995_00718, GCA_000720995_00719, GCA_000720995_00720, GCA_000720995_00721, GCA_000720995_00945, GCA_000720995_00946, GCA_000720995_00947, GCA_000720995_00948, GCA_000720995_01035, GCA_000720995_01514, GCA_000720995_02733, GCA_000720995_02787, GCA_000720995_03067, GCA_000720995_03192, GCA_000720995_03193, GCA_000720995_03321, GCA_000720995_03491, GCA_000720995_03810, GCA_000720995_03962, GCA_000720995_04330, GCA_000720995_05110, GCA_000720995_05306, GCA_000720995_06084, GCA_000720995_06515, GCA_000720995_06550, GCA_000720995_06895, GCA_000720995_07281
Nucleotide-sugar metabolic process, and glucose-1-phosphate thymidylyltransferase activity: GCA_000720995_00712, GCA_000720995_00716, GCA_000720995_00717, GCA_000720995_00718, GCA_000720995_00719, GCA_000720995_00720, GCA_000720995_00721, GCA_000720995_00945, GCA_000720995_00946, GCA_000720995_00947, GCA_000720995_00948, GCA_000720995_01035, GCA_000720995_02733, GCA_000720995_03321, GCA_000720995_03491, GCA_000720995_03810, GCA_000720995_03962, GCA_000720995_06084, GCA_000720995_06550
Nucleotide-sugar metabolic process, and MobA-like NTP transferase domain: GCA_000720995_00712, GCA_000720995_00945, GCA_000720995_00946, GCA_000720995_00947, GCA_000720995_00948, GCA_000720995_01035, GCA_000720995_02733, GCA_000720995_03321, GCA_000720995_03491, GCA_000720995_03810, GCA_000720995_03962, GCA_000720995_06084, GCA_000720995_06550
UDP-glucuronate metabolic process, and UDP-glucose metabolic process: GCA_000720995_02733, GCA_000720995_03321, GCA_000720995_03491, GCA_000720995_03810, GCA_000720995_06084
Polyketide sugar unit biosynthesis: GCA_000720995_00716, GCA_000720995_00717, GCA_000720995_00718, GCA_000720995_00719, GCA_000720995_00721
Mixed, incl. Inositol catabolic process, and UDP-glucose/GDP-mannose dehydrogenase family, NAD binding domain: GCA_000720995_01514, GCA_000720995_03192, GCA_000720995_04330, GCA_000720995_05306, GCA_000720995_06515, GCA_000720995_06895, GCA_000720995_07281
Mixed, incl. Glycosyl transferase family 2, and ABC-2 type transporter: GCA_000720995_03446, GCA_000720995_03447, GCA_000720995_03618, GCA_000720995_05980, GCA_000720995_05981, GCA_000720995_06081, GCA_000720995_06082, GCA_000720995_06083, GCA_000720995_06085, GCA_000720995_06086, GCA_000720995_06087, GCA_000720995_06088, GCA_000720995_06091, GCA_000720995_06092
CDP-Glycerol:Poly(glycerophosphate) glycerophosphotransferase , and ABC-2 type transporter: GCA_000720995_05980, GCA_000720995_05981, GCA_000720995_06081, GCA_000720995_06082, GCA_000720995_06091, GCA_000720995_06092
Enoyl-(Acyl carrier protein) reductase, and KR domain: GCA_000720995_00069, GCA_000720995_00244, GCA_000720995_00342, GCA_000720995_02380, GCA_000720995_03126, GCA_000720995_04455, GCA_000720995_05395, GCA_000720995_06763
Mixed, incl. Glycosyl hydrolase family 92, and Inositol 2-dehydrogenase activity: GCA_000720995_06137, GCA_000720995_06138, GCA_000720995_06139, GCA_000720995_06140, GCA_000720995_06141
Mixed, incl. dTDP-glucose 4,6-dehydratase activity, and adenosylmethionine-8-amino-7-oxononanoate transaminase activity: GCA_000720995_03185, GCA_000720995_03186, GCA_000720995_03187, GCA_000720995_03188, GCA_000720995_03189, GCA_000720995_03190
Mixed, incl. Mannosyltransferase activity, and Polysaccharide deacetylase: GCA_000720995_00133, GCA_000720995_00423, GCA_000720995_00424, GCA_000720995_00425, GCA_000720995_00583, GCA_000720995_00979, GCA_000720995_01299, GCA_000720995_01703, GCA_000720995_01777, GCA_000720995_02350, GCA_000720995_02474, GCA_000720995_04422, GCA_000720995_04890, GCA_000720995_05516, GCA_000720995_05517, GCA_000720995_05518, GCA_000720995_05558, GCA_000720995_05599, GCA_000720995_06545
Mannosyltransferase activity, and Glycosyltransferase family 87: GCA_000720995_01703, GCA_000720995_02350, GCA_000720995_02474, GCA_000720995_04890, GCA_000720995_05516, GCA_000720995_05517, GCA_000720995_05518
Polysaccharide deacetylase, and Glycosyl transferase family 2: GCA_000720995_00583, GCA_000720995_01777, GCA_000720995_04422, GCA_000720995_05558, GCA_000720995_05599, GCA_000720995_06545
Mixed, incl. DegT/DnrJ/EryC1/StrS aminotransferase family, and Cytokinin biosynthesis: GCA_000720995_04490, GCA_000720995_04492, GCA_000720995_04493, GCA_000720995_04494, GCA_000720995_04495, GCA_000720995_04496
Mixed, incl. Starch and sucrose metabolism, and Amino acid permease: GCA_000720995_00003, GCA_000720995_00490, GCA_000720995_00850, GCA_000720995_00876, GCA_000720995_00877, GCA_000720995_00921, GCA_000720995_01359, GCA_000720995_01424, GCA_000720995_01445, GCA_000720995_01727, GCA_000720995_01728, GCA_000720995_01730, GCA_000720995_01731, GCA_000720995_01732, GCA_000720995_01733, GCA_000720995_01832, GCA_000720995_01833, GCA_000720995_01834, GCA_000720995_01835, GCA_000720995_01836, GCA_000720995_02066, GCA_000720995_02107, GCA_000720995_02123, GCA_000720995_02384, GCA_000720995_02670, GCA_000720995_02682, GCA_000720995_02694, GCA_000720995_02711, GCA_000720995_02712, GCA_000720995_02713, GCA_000720995_02714, GCA_000720995_02715, GCA_000720995_02906, GCA_000720995_02937, GCA_000720995_02991, GCA_000720995_02992, GCA_000720995_02994, GCA_000720995_03045, GCA_000720995_03191, GCA_000720995_04058, GCA_000720995_04112, GCA_000720995_04167, GCA_000720995_04440, GCA_000720995_04452, GCA_000720995_04453, GCA_000720995_04678, GCA_000720995_04681, GCA_000720995_05260, GCA_000720995_05751, GCA_000720995_05880, GCA_000720995_05884, GCA_000720995_06722, GCA_000720995_06888, GCA_000720995_06889, GCA_000720995_06890, GCA_000720995_06891, GCA_000720995_06892, GCA_000720995_07049, GCA_000720995_07231, GCA_000720995_07390
Starch and sucrose metabolism, and Amino acid permease: GCA_000720995_00003, GCA_000720995_00490, GCA_000720995_00850, GCA_000720995_00876, GCA_000720995_00877, GCA_000720995_00921, GCA_000720995_01359, GCA_000720995_01424, GCA_000720995_01445, GCA_000720995_01727, GCA_000720995_01728, GCA_000720995_01730, GCA_000720995_01731, GCA_000720995_01732, GCA_000720995_01733, GCA_000720995_01832, GCA_000720995_01833, GCA_000720995_01834, GCA_000720995_01835, GCA_000720995_01836, GCA_000720995_02066, GCA_000720995_02107, GCA_000720995_02123, GCA_000720995_02384, GCA_000720995_02670, GCA_000720995_02682, GCA_000720995_02694, GCA_000720995_02711, GCA_000720995_02712, GCA_000720995_02713, GCA_000720995_02714, GCA_000720995_02715, GCA_000720995_02906, GCA_000720995_02937, GCA_000720995_02991, GCA_000720995_02992, GCA_000720995_02994, GCA_000720995_03045, GCA_000720995_03191, GCA_000720995_04058, GCA_000720995_04112, GCA_000720995_04167, GCA_000720995_04440, GCA_000720995_04452, GCA_000720995_04453, GCA_000720995_04678, GCA_000720995_04681, GCA_000720995_05260, GCA_000720995_05751, GCA_000720995_05880, GCA_000720995_05884, GCA_000720995_07049, GCA_000720995_07231, GCA_000720995_07390
Starch and sucrose metabolism, and Amino acid permease: GCA_000720995_00003, GCA_000720995_00490, GCA_000720995_00850, GCA_000720995_00921, GCA_000720995_01359, GCA_000720995_01424, GCA_000720995_01445, GCA_000720995_01832, GCA_000720995_01833, GCA_000720995_01834, GCA_000720995_01835, GCA_000720995_01836, GCA_000720995_02066, GCA_000720995_02107, GCA_000720995_02123, GCA_000720995_02384, GCA_000720995_02670, GCA_000720995_02682, GCA_000720995_02694, GCA_000720995_02711, GCA_000720995_02712, GCA_000720995_02713, GCA_000720995_02714, GCA_000720995_02715, GCA_000720995_02906, GCA_000720995_02937, GCA_000720995_02991, GCA_000720995_02992, GCA_000720995_02994, GCA_000720995_03045, GCA_000720995_03191, GCA_000720995_04058, GCA_000720995_04112, GCA_000720995_04167, GCA_000720995_04440, GCA_000720995_04452, GCA_000720995_04453, GCA_000720995_04678, GCA_000720995_04681, GCA_000720995_05260, GCA_000720995_05751, GCA_000720995_05880, GCA_000720995_05884, GCA_000720995_07049, GCA_000720995_07231, GCA_000720995_07390
Starch and sucrose metabolism, and Amino acid permease: GCA_000720995_00003, GCA_000720995_00490, GCA_000720995_00850, GCA_000720995_00921, GCA_000720995_01359, GCA_000720995_01424, GCA_000720995_01445, GCA_000720995_02066, GCA_000720995_02107, GCA_000720995_02123, GCA_000720995_02384, GCA_000720995_02670, GCA_000720995_02682, GCA_000720995_02694, GCA_000720995_02711, GCA_000720995_02712, GCA_000720995_02713, GCA_000720995_02714, GCA_000720995_02715, GCA_000720995_02906, GCA_000720995_02937, GCA_000720995_02991, GCA_000720995_02992, GCA_000720995_02994, GCA_000720995_03045, GCA_000720995_03191, GCA_000720995_04058, GCA_000720995_04112, GCA_000720995_04167, GCA_000720995_04440, GCA_000720995_04452, GCA_000720995_04453, GCA_000720995_04678, GCA_000720995_04681, GCA_000720995_05260, GCA_000720995_05751, GCA_000720995_05880, GCA_000720995_05884, GCA_000720995_07049, GCA_000720995_07231, GCA_000720995_07390
Starch and sucrose metabolism, and Glycosyltransferase Family 4: GCA_000720995_01359, GCA_000720995_01424, GCA_000720995_02066, GCA_000720995_02682, GCA_000720995_02694, GCA_000720995_02711, GCA_000720995_02712, GCA_000720995_02713, GCA_000720995_02714, GCA_000720995_02715, GCA_000720995_02937, GCA_000720995_02991, GCA_000720995_02992, GCA_000720995_02994, GCA_000720995_03191, GCA_000720995_04112, GCA_000720995_04452, GCA_000720995_04453, GCA_000720995_04678, GCA_000720995_04681, GCA_000720995_05260, GCA_000720995_07049
Alpha amylase, catalytic domain, and Starch and sucrose metabolism: GCA_000720995_02066, GCA_000720995_02682, GCA_000720995_02694, GCA_000720995_02711, GCA_000720995_02712, GCA_000720995_02713, GCA_000720995_02714, GCA_000720995_02715, GCA_000720995_02937, GCA_000720995_02991, GCA_000720995_02992, GCA_000720995_02994, GCA_000720995_04678, GCA_000720995_04681, GCA_000720995_07049
Alpha amylase, catalytic domain, and Glucan biosynthetic process: GCA_000720995_02066, GCA_000720995_02694, GCA_000720995_02711, GCA_000720995_02712, GCA_000720995_02713, GCA_000720995_02714, GCA_000720995_02715, GCA_000720995_02991, GCA_000720995_02992, GCA_000720995_02994
